# Carbon fixation in photosynthetic organisms - Corynebacterium kroppenstedtii
KEGG pathway ckp00710
Organism: Corynebacterium kroppenstedtii (Prokaryotes > Bacteria > Actinomycetota > Corynebacterium)
Projected from a reference pathway through KEGG orthologs, so not all of it need apply to this organism.
Class: Metabolism > Energy metabolism

## Reductive pentose phosphate cycle (Calvin cycle) (module M00165, partly present)
Step 1: CO2 + D-Ribulose 1,5-bisphosphate => 3-Phospho-D-glycerate. Reaction R00024. No gene is listed for this step.
Step 2: 3-Phospho-D-glycerate => 3-Phospho-D-glyceroyl phosphate. ATP + 3-Phospho-D-glycerate <=> ADP + 3-Phospho-D-glyceroyl phosphate (R01512, EC 2.7.2.3). Catalysed by phosphoglycerate kinase: pgk (ckrop_0968).
Step 3: 3-Phospho-D-glyceroyl phosphate => D-Glyceraldehyde 3-phosphate. D-Glyceraldehyde 3-phosphate + Orthophosphate + NAD+ <=> 3-Phospho-D-glyceroyl phosphate + NADH + H+ (R01061, EC 1.2.1.12). Catalysed by glyceraldehyde 3-phosphate dehydrogenase (phosphorylating): gapA (ckrop_0969).
Step 4: D-Glyceraldehyde 3-phosphate <=> Glycerone phosphate (R01015, EC 5.3.1.1). Catalysed by triosephosphate isomerase (TIM): tpi (ckrop_0967).
Step 5: D-Glyceraldehyde 3-phosphate + Glycerone phosphate => D-Fructose 1,6-bisphosphate. D-Fructose 1,6-bisphosphate <=> Glycerone phosphate + D-Glyceraldehyde 3-phosphate (R01068, EC 4.1.2.13). Catalysed by fructose-bisphosphate aldolase, class I: fda (ckrop_0778).
Step 6: D-Fructose 1,6-bisphosphate => D-Fructose 6-phosphate. D-Fructose 1,6-bisphosphate + H2O <=> D-Fructose 6-phosphate + Orthophosphate (R00762, EC 3.1.3.11). Catalysed by fructose-1,6-bisphosphatase II: pfkB (ckrop_0579).
Step 7: D-Fructose 6-phosphate + D-Glyceraldehyde 3-phosphate <=> D-Erythrose 4-phosphate + D-Xylulose 5-phosphate (R01067, EC 2.2.1.1). Catalysed by transketolase: tkt (ckrop_0959).
Step 8: D-Erythrose 4-phosphate + Glycerone phosphate => Sedoheptulose 1,7-bisphosphate. Sedoheptulose 1,7-bisphosphate <=> Glycerone phosphate + D-Erythrose 4-phosphate (R01829, EC 4.1.2.13). Catalysed by fructose-bisphosphate aldolase, class I: fda.
Step 9: From the product of step 7: D-Erythrose 4-phosphate + D-Fructose 6-phosphate => Sedoheptulose 7-phosphate + D-Glyceraldehyde 3-phosphate. Sedoheptulose 7-phosphate + D-Glyceraldehyde 3-phosphate <=> D-Erythrose 4-phosphate + D-Fructose 6-phosphate (R08575, EC 2.2.1.2). Catalysed by transaldolase: tal (ckrop_0960).
Step 10: From the product of step 8: Sedoheptulose 1,7-bisphosphate => Sedoheptulose 7-phosphate. Reaction R01845. No gene is listed for this step.
Step 11: Sedoheptulose 7-phosphate + D-Glyceraldehyde 3-phosphate <=> D-Ribose 5-phosphate + D-Xylulose 5-phosphate (R01641, EC 2.2.1.1). Catalysed by transketolase: tkt.
Step 12: D-Ribose 5-phosphate <=> D-Ribulose 5-phosphate (R01056, EC 5.3.1.6). Catalysed by ribose 5-phosphate isomerase B: rpi (ckrop_1376).
Step 13: From the product of step 11: D-Xylulose 5-phosphate => D-Ribulose 5-phosphate. D-Ribulose 5-phosphate <=> D-Xylulose 5-phosphate (R01529, EC 5.1.3.1). Catalysed by ribulose-phosphate 3-epimerase: rpe (ckrop_0979).
Step 14: D-Ribulose 5-phosphate => D-Ribulose 1,5-bisphosphate. Reaction R01523. No gene is listed for this step.

## Further reactions
* Oxaloacetate => (S)-Malate. (S)-Malate + NAD+ <=> Oxaloacetate + NADH + H+ (R00342, EC 1.1.1.37). Catalysed by malate dehydrogenase: mdh (ckrop_1368).
